Betaine biosynthesis via choline pathway in Paracoccus alkenifer

Class: Amine and polyamine biosynthesis. Proteins placed by automatic annotation (unreviewed entries).

Other members. Genes: betI (SAMN04488075_1295, A0A1H6L3G6)
